# Pyrimidine metabolism - Solibacillus silvestris StLB046
KEGG pathway siv00240
Organism: Solibacillus silvestris StLB046 (Prokaryotes > Bacteria > Bacilli > Solibacillus)
Genes are placed on KEGG's reference pathway by orthology. The organism may not use every step.
Class: Metabolism > Nucleotide metabolism

Pyrimidine degradation, uracil => beta-alanine, thymine => 3-aminoisobutanoate (module M00046, complete in this genome)
(1) Uracil <=> 5,6-Dihydrouracil. 5,6-Dihydrouracil + NAD+ <=> Uracil + NADH + H+ (R00977, EC 1.3.1.1). Catalysed by dihydropyrimidine dehydrogenase (NAD+) subunit PreT: SSIL_0760; dihydropyrimidine dehydrogenase (NAD+) subunit PreA: SSIL_0761.
(2) 5,6-Dihydrouracil <=> 3-Ureidopropionate. 5,6-Dihydrouracil + H2O <=> 3-Ureidopropionate (R02269, EC 3.5.2.2). Catalysed by dihydropyrimidinase: SSIL_0759.
(3) 3-Ureidopropionate => beta-Alanine. 3-Ureidopropionate + H2O <=> beta-Alanine + CO2 + Ammonia (R00905, EC 3.5.1.6). Catalysed by beta-ureidopropionase / N-carbamoyl-L-amino-acid hydrolase: SSIL_0755.
(4) New starting compound: Thymine <=> (R)-5,6-Dihydrothymine. (R)-5,6-Dihydrothymine + NAD+ <=> Thymine + NADH + H+ (R11026, EC 1.3.1.1). Catalysed by dihydropyrimidine dehydrogenase (NAD+) subunit PreT: SSIL_0760; dihydropyrimidine dehydrogenase (NAD+) subunit PreA: SSIL_0761.
(5) (R)-5,6-Dihydrothymine <=> (R)-3-Ureidoisobutyrate. (R)-5,6-Dihydrothymine + H2O <=> (R)-3-Ureidoisobutyrate (R03055, EC 3.5.2.2). Catalysed by dihydropyrimidinase: SSIL_0759.
(6) (R)-3-Ureidoisobutyrate => (R)-3-Amino-2-methylpropanoate. (R)-3-Ureidoisobutyrate + H2O <=> (R)-3-Amino-2-methylpropanoate + CO2 + Ammonia (R04666, EC 3.5.1.6). Catalysed by beta-ureidopropionase / N-carbamoyl-L-amino-acid hydrolase: SSIL_0755.

Pyrimidine deoxyribonucleotide biosynthesis, UDP => dTTP (module M00938, complete in this genome)
(1) UDP => dUDP. dUDP + Thioredoxin disulfide + H2O <=> Thioredoxin + UDP (R02018, EC 1.17.4.1). Catalysed by ribonucleoside-diphosphate reductase alpha chain: SSIL_1641, SSIL_1643, SSIL_2469; ribonucleoside-diphosphate reductase beta chain: SSIL_2470, SSIL_2624.
(2) dUDP <=> dUTP. ATP + dUDP <=> ADP + dUTP (R02331, EC 2.7.4.6). Catalysed by nucleoside-diphosphate kinase: SSIL_2719.
(3) dUTP => dUMP. dUTP + H2O <=> dUMP + Diphosphate (R02100, EC 3.6.1.23). Catalysed by dUTP diphosphatase: SSIL_2466.
(4) dUMP => dTMP. dUMP + 5,10-Methylenetetrahydrofolate <=> Dihydrofolate + dTMP (R02101, EC 2.1.1.45). Catalysed by thymidylate synthase: thyA (SSIL_2085).
(5) dTMP => dTDP. ATP + dTMP <=> ADP + dTDP (R02094, EC 2.7.4.9). Catalysed by dTMP kinase: SSIL_0054.
(6) dTDP <=> dTTP. ATP + dTDP <=> ADP + dTTP (R02093, EC 2.7.4.6). Catalysed by nucleoside-diphosphate kinase: SSIL_2719.

Pyrimidine ribonucleotide biosynthesis, UMP => UDP/UTP,CDP/CTP (module M00052, complete in this genome)
(1) UMP <=> UDP. ATP + UMP <=> ADP + UDP (R00158, EC 2.7.4.22). Catalysed by uridylate kinase: SSIL_2964.
(2) UDP <=> UTP. ATP + UDP <=> ADP + UTP (R00156, EC 2.7.4.6). Catalysed by nucleoside-diphosphate kinase: SSIL_2719.
(3) UTP => CTP. ATP + UTP + Ammonia <=> ADP + Orthophosphate + CTP (R00571, EC 6.3.4.2). Catalysed by CTP synthase: pyrG (SSIL_3400). Alternatively: ATP + UTP + L-Glutamine + H2O <=> ADP + Orthophosphate + CTP + L-Glutamate (R00573, EC 6.3.4.2). Catalysed by CTP synthase: pyrG.
(4) CTP <=> CDP. ATP + CDP <=> ADP + CTP (R00570, EC 2.7.4.6). Catalysed by nucleoside-diphosphate kinase: SSIL_2719.

Deoxyribonucleotide biosynthesis, ADP/GDP/CDP/UDP => dATP/dGTP/dCTP/dUTP (module M00053, complete in this genome)
(1) ADP => dADP. dADP + Thioredoxin disulfide + H2O <=> Thioredoxin + ADP (R02017, EC 1.17.4.1). Catalysed by ribonucleoside-diphosphate reductase alpha chain: SSIL_1641, SSIL_1643, SSIL_2469; ribonucleoside-diphosphate reductase beta chain: SSIL_2470, SSIL_2624.
(2) dADP => dATP. ATP + dADP <=> ADP + dATP (R01137, EC 2.7.4.6). Catalysed by nucleoside-diphosphate kinase: SSIL_2719.
(3) New starting compound: GDP => dGDP. dGDP + Thioredoxin disulfide + H2O <=> GDP + Thioredoxin (R02019, EC 1.17.4.1). Catalysed by ribonucleoside-diphosphate reductase alpha chain: SSIL_1641, SSIL_1643, SSIL_2469; ribonucleoside-diphosphate reductase beta chain: SSIL_2470, SSIL_2624.
(4) dGDP => dGTP. ATP + dGDP <=> ADP + dGTP (R01857, EC 2.7.4.6). Catalysed by nucleoside-diphosphate kinase: SSIL_2719.
(5) New starting compound: CDP => dCDP. dCDP + Thioredoxin disulfide + H2O <=> Thioredoxin + CDP (R02024, EC 1.17.4.1). Catalysed by ribonucleoside-diphosphate reductase alpha chain: SSIL_1641, SSIL_1643, SSIL_2469; ribonucleoside-diphosphate reductase beta chain: SSIL_2470, SSIL_2624.
(6) dCDP <=> dCTP. ATP + dCDP <=> ADP + dCTP (R02326, EC 2.7.4.6). Catalysed by nucleoside-diphosphate kinase: SSIL_2719.
(7) New starting compound: UDP => dUDP. Reaction R02018 (SSIL_1641, SSIL_1643, SSIL_2469, SSIL_2470, SSIL_2624), as in step 1 of module M00938.
(8) dUDP <=> dUTP. Reaction R02331 (SSIL_2719), as in step 2 of module M00938.

De novo pyrimidine biosynthesis, glutamine (+ PRPP) => UMP (module M00051, partly present)
(1) L-Glutamine => Carbamoyl phosphate. 2 ATP + L-Glutamine + HCO3- + H2O <=> 2 ADP + Orthophosphate + L-Glutamate + Carbamoyl phosphate (R00575, EC 6.3.5.5). Catalysed by carbamoyl-phosphate synthase large subunit: SSIL_3072; carbamoyl-phosphate synthase small subunit: SSIL_3073.
(2) Carbamoyl phosphate => N-Carbamoyl-L-aspartate. Carbamoyl phosphate + L-Aspartate <=> Orthophosphate + N-Carbamoyl-L-aspartate (R01397, EC 2.1.3.2). Catalysed by aspartate carbamoyltransferase catalytic subunit: SSIL_3075.
(3) N-Carbamoyl-L-aspartate <=> (S)-Dihydroorotate. (S)-Dihydroorotate + H2O <=> N-Carbamoyl-L-aspartate (R01993, EC 3.5.2.3). Catalysed by dihydroorotase: SSIL_3074.
(4) (S)-Dihydroorotate <=> Orotate. (S)-Dihydroorotate + NAD+ <=> Orotate + H+ + NADH (R01869, EC 1.3.1.14). Catalysed by dihydroorotate dehydrogenase electron transfer subunit: SSIL_3071; dihydroorotate dehydrogenase (NAD+) catalytic subunit: pyrD (SSIL_3070).
(5) Orotate + 5-Phospho-alpha-D-ribose 1-diphosphate <=> Orotidine 5'-phosphate. Orotidine 5'-phosphate + Diphosphate <=> Orotate + 5-Phospho-alpha-D-ribose 1-diphosphate (R01870, EC 2.4.2.10). Catalysed by orotate phosphoribosyltransferase: SSIL_3068.
(6) Orotidine 5'-phosphate => UMP. Orotidine 5'-phosphate <=> UMP + CO2 (R00965, EC 4.1.1.23). Catalysed by orotidine-5'-phosphate decarboxylase: SSIL_3069.

Further reactions
Uracil => UMP. UMP + Diphosphate <=> Uracil + 5-Phospho-alpha-D-ribose 1-diphosphate (R00966, EC 2.4.2.9). Catalysed by uracil phosphoribosyltransferase: SSIL_3380; pyrimidine operon attenuation protein / uracil phosphoribosyltransferase: SSIL_3077.
UMP => Uridine. UMP + H2O <=> Uridine + Orthophosphate (R00963, EC 3.1.3.5). Catalysed by 5'-nucleotidase: SSIL_1054.
Uridine => UMP. ATP + Uridine <=> ADP + UMP (R00964, EC 2.7.1.48). Catalysed by uridine kinase: SSIL_1513, SSIL_2162.
Uracil <=> Pseudouridine 5'-phosphate. Uracil + D-Ribose 5-phosphate <=> Pseudouridine 5'-phosphate + H2O (R01055, EC 4.2.1.70). Catalysed by pseudouridylate synthase: SSIL_0623.
Uridine => UMP. UTP + Uridine <=> UDP + UMP (R00967). Catalysed by uridine kinase: SSIL_1513, SSIL_2162.
Uridine => UMP. GTP + Uridine <=> GDP + UMP (R00968, EC 2.7.1.48). Catalysed by uridine kinase: SSIL_1513, SSIL_2162.
Uridine => UMP. ITP + Uridine <=> IDP + UMP (R00970). Catalysed by uridine kinase: SSIL_1513, SSIL_2162.
Uridine <=> Uracil. Uridine + Orthophosphate <=> Uracil + alpha-D-Ribose 1-phosphate (R01876, EC 2.4.2.2). Catalysed by pyrimidine-nucleoside phosphorylase: pdp (SSIL_2787).
Uridine => UMP. dGTP + Uridine <=> dGDP + UMP (R01880). Catalysed by uridine kinase: SSIL_1513, SSIL_2162.
Uridine => UMP. dTTP + Uridine <=> dTDP + UMP (R02097). Catalysed by uridine kinase: SSIL_1513, SSIL_2162.
Uridine => UMP. dCTP + Uridine <=> dCDP + UMP (R02327). Catalysed by uridine kinase: SSIL_1513, SSIL_2162.
Uridine => UMP. dUTP + Uridine <=> dUDP + UMP (R02332). Catalysed by uridine kinase: SSIL_1513, SSIL_2162.
dUMP => dUDP. ATP + dUMP <=> ADP + dUDP (R02098, EC 2.7.4.9). Catalysed by dTMP kinase: SSIL_0054.
dUMP => Deoxyuridine. dUMP + H2O <=> Deoxyuridine + Orthophosphate (R02102, EC 3.1.3.5). Catalysed by 5'-nucleotidase: SSIL_1054.
Deoxyuridine => dUMP. ATP + Deoxyuridine <=> ADP + dUMP (R02099, EC 2.7.1.21). Catalysed by thymidine kinase: SSIL_3391.
Deoxyuridine <=> Uracil. Deoxyuridine + Orthophosphate <=> Uracil + 2-Deoxy-D-ribose 1-phosphate (R02484, EC 2.4.2.2). Catalysed by pyrimidine-nucleoside phosphorylase: pdp.
dTMP => Thymidine. dTMP + H2O <=> Thymidine + Orthophosphate (R01569, EC 3.1.3.5). Catalysed by 5'-nucleotidase: SSIL_1054.
Thymidine => dTMP. ATP + Thymidine <=> ADP + dTMP (R01567, EC 2.7.1.21). Catalysed by thymidine kinase: SSIL_3391.
Thymidine <=> Thymine + 2-Deoxy-D-ribose 1-phosphate. Thymidine + Orthophosphate <=> Thymine + 2-Deoxy-D-ribose 1-phosphate (R01570, EC 2.4.2.2). Catalysed by pyrimidine-nucleoside phosphorylase: pdp.
dTTP => dTMP. dTTP + H2O <=> dTMP + Diphosphate (R11323, EC 3.6.1.-). Catalysed by nucleoside triphosphate pyrophosphatase: SSIL_1456.
UTP => UMP. UTP + H2O <=> UMP + Diphosphate (R00662, EC 3.6.1.-). Catalysed by nucleoside triphosphate pyrophosphatase: SSIL_1456.
CTP => CMP. CTP + H2O <=> CMP + Diphosphate (R00515, EC 3.6.1.-). Catalysed by nucleoside triphosphate pyrophosphatase: SSIL_1456.
Cytosine <=> Cytidine. Cytidine + Orthophosphate <=> Cytosine + alpha-D-Ribose 1-phosphate (R02296, EC 2.4.2.2). Catalysed by pyrimidine-nucleoside phosphorylase: pdp.
Cytidine => CMP. ATP + Cytidine <=> ADP + CMP (R00513, EC 2.7.1.48). Catalysed by uridine kinase: SSIL_1513, SSIL_2162.
CMP => Cytidine. CMP + H2O <=> Cytidine + Orthophosphate (R00511, EC 3.1.3.5). Catalysed by 5'-nucleotidase: SSIL_1054.
Cytidine => CMP. UTP + Cytidine <=> UDP + CMP (R00516). Catalysed by uridine kinase: SSIL_1513, SSIL_2162.
CMP <=> CDP. ATP + CMP <=> ADP + CDP (R00512, EC 2.7.4.25). Catalysed by CMP/dCMP kinase: SSIL_2732.
dCMP => dUMP. dCMP + H2O <=> dUMP + Ammonia (R01663, EC 3.5.4.12). Catalysed by dCMP deaminase: SSIL_1528.
dCMP => Deoxycytidine. dCMP + H2O <=> Deoxycytidine + Orthophosphate (R01664, EC 3.1.3.5). Catalysed by 5'-nucleotidase: SSIL_1054.
Deoxycytidine => dCMP. ATP + Deoxycytidine <=> ADP + dCMP (R01666, EC 2.7.1.74). Catalysed by deoxyadenosine/deoxycytidine kinase: SSIL_0077.
dCMP <=> dCDP. ATP + dCMP <=> ADP + dCDP (R01665, EC 2.7.4.25). Catalysed by CMP/dCMP kinase: SSIL_2732.
2'-Deoxy-5-hydroxymethylcytidine-5'-diphosphate => 2'-Deoxy-5-hydroxymethylcytidine-5'-triphosphate. 2'-Deoxy-5-hydroxymethylcytidine-5'-diphosphate + ATP <=> 2'-Deoxy-5-hydroxymethylcytidine-5'-triphosphate + ADP (R00139, EC 2.7.4.6). Catalysed by nucleoside-diphosphate kinase: SSIL_2719.
Deoxycytidine => Deoxyuridine. Deoxycytidine + H2O <=> Deoxyuridine + Ammonia (R02485, EC 3.5.4.5). Catalysed by cytidine deaminase: SSIL_2250, cdd (SSIL_2879).
Cytidine => CMP. GTP + Cytidine <=> GDP + CMP (R00517, EC 2.7.1.48). Catalysed by uridine kinase: SSIL_1513, SSIL_2162.
Cytidine => CMP. dATP + Cytidine <=> dADP + CMP (R01548). Catalysed by uridine kinase: SSIL_1513, SSIL_2162.
Cytidine => Uridine. Cytidine + H2O <=> Uridine + Ammonia (R01878, EC 3.5.4.5). Catalysed by cytidine deaminase: SSIL_2250, cdd.
Cytidine => CMP. dGTP + Cytidine <=> dGDP + CMP (R02091). Catalysed by uridine kinase: SSIL_1513, SSIL_2162.
Cytidine => CMP. dCTP + Cytidine <=> dCDP + CMP (R02371). Catalysed by uridine kinase: SSIL_1513, SSIL_2162.
Cytidine => CMP. dUTP + Cytidine <=> dUDP + CMP (R02372). Catalysed by uridine kinase: SSIL_1513, SSIL_2162.
2',3'-Cyclic UMP => 3'-UMP. 2',3'-Cyclic UMP + H2O <=> 3'-UMP (R03538, EC 3.1.4.16). Catalysed by 2',3'-cyclic-nucleotide 2'-phosphodiesterase / 3'-nucleotidase: SSIL_1338, SSIL_2826; 2',3'-cyclic-nucleotide 2'-phosphodiesterase: SSIL_2914.
3'-UMP => Uridine. 3'-UMP + H2O <=> Uridine + Orthophosphate (R01877, EC 3.1.3.6). Catalysed by 2',3'-cyclic-nucleotide 2'-phosphodiesterase / 3'-nucleotidase: SSIL_1338, SSIL_2826.
2',3'-Cyclic CMP => 3'-CMP. 2',3'-Cyclic CMP + H2O <=> 3'-CMP (R03929, EC 3.1.4.16). Catalysed by 2',3'-cyclic-nucleotide 2'-phosphodiesterase / 3'-nucleotidase: SSIL_1338, SSIL_2826; 2',3'-cyclic-nucleotide 2'-phosphodiesterase: SSIL_2914.
3'-CMP => Cytidine. 3'-CMP + H2O <=> Cytidine + Orthophosphate (R02370, EC 3.1.3.6). Catalysed by 2',3'-cyclic-nucleotide 2'-phosphodiesterase / 3'-nucleotidase: SSIL_1338, SSIL_2826.

Compounds on the reference map, across all species
UDP; DNA; RNA; CMP; CTP; L-Glutamine; UTP; Urea; beta-Alanine; UMP; Uracil; CDP; 5-Phospho-alpha-D-ribose 1-diphosphate; Carbamoyl phosphate; Thymine; Thymidine; 3-Oxopropanoate; dCMP; Orotate; Uridine; (S)-Dihydroorotate; dTDP; dTMP; dUMP; Cytosine; Malonate; 5,6-Dihydrouracil; N-Carbamoyl-L-aspartate; dCTP; dTTP; dUTP; Cytidine; Deoxyuridine; 2-Deoxy-D-ribose 1-phosphate; dCDP; Barbiturate; Deoxycytidine; 3',5'-Cyclic CMP; 3-Hydroxypropanoate; Orotidine 5'-phosphate; Pseudouridine 5'-phosphate; (R)-3-Amino-2-methylpropanoate; dUDP; 3'-UMP; Carbamate; Pseudouridine; Methylmalonate; 2',3'-Cyclic CMP; 2',3'-Cyclic UMP; 5-Methylcytosine; 3-Ureidopropionate; 5-Hydroxymethyldeoxycytidylate; 5-Methylbarbiturate; 3'-CMP; P1,P4-Bis(5'-uridyl) tetraphosphate; 2'-Deoxy-5-hydroxymethylcytidine-5'-diphosphate; 2'-Deoxy-5-hydroxymethylcytidine-5'-triphosphate; 3-Oxo-3-ureidopropanoate; (Z)-3-Ureidoacrylate peracid; (Z)-3-Peroxyaminoacrylate; Aminoacrylate; Ureidoacrylate; 3-Oxo-3-ureidoisobutyrate; (R)-5,6-Dihydrothymine; (R)-3-Ureidoisobutyrate; 3',5'-Cyclic UMP

Modules complete in this genome
Pyrimidine degradation, uracil => beta-alanine, thymine => 3-aminoisobutanoate (M00046)
Pyrimidine ribonucleotide biosynthesis, UMP => UDP/UTP,CDP/CTP (M00052)
Deoxyribonucleotide biosynthesis, ADP/GDP/CDP/UDP => dATP/dGTP/dCTP/dUTP (M00053)
Pyrimidine deoxyribonucleotide biosynthesis, UDP => dTTP (M00938)

Related pathways
Pentose phosphate pathway; Arginine biosynthesis; Alanine, aspartate and glutamate metabolism; Valine, leucine and isoleucine degradation; beta-Alanine metabolism
